AGORA2 Staphylococcus haemolyticus R1P1: Unassigned
Organism: Staphylococcus haemolyticus R1P1
6 reactions and 8 genes.

1. Oxaloacetate Decarboxylase, EC 1.1.1.38, 1.1.1.40, 4.1.1.-, 4.1.1.3
   H+ + Oxaloacetate => CO2 + Pyruvate  (cytosol)
   Genes: WP_011276656.1 or O5S_RS0104120

2. Propanoate:CoA ligase (AMP-forming) irreversible
   ATP + H+ + Propionate => Propinol adenylate + Diphosphate  (cytosol)
   Genes: O5S_RS0103410

3. Propinol Adenylate:Coa Ligase (AMP-Forming) Ec:6.2.1.17 Ec:6.2.1.1
   Propinol adenylate + CoA <=> AMP + H+ + Propanoyl-CoA  (cytosol)
   Genes: O5S_RS0103410

4. ATP:(R)-Glycerate 3-Phosphotransferase Ec:2.7.1.31
   ATP + D-glycerate => 3-Phospho-D-glycerate + ADP + H+  (cytosol)
   Genes: WP_016930750.1 or EQ029_RS09950 or O5S_RS0102785 or O5S_RS0105410

5. Isocitrate:NADP+ Oxidoreductase (Decarboxylating) Ec:1.1.1.42
   Isocitrate + NADP+ <=> oxalatosuccinate(3-) + H+ + NADPH  (cytosol)
   Genes: O5S_RS0103605

6. Oxalosuccinate:NADP+ Oxidoreductase (Decarboxylating) Ec:1.1.1.42
   oxalatosuccinate(3-) + H+ => 2-Oxoglutarate + CO2  (cytosol)
   Genes: O5S_RS0103605

Genes: WP_011276656.1, O5S_RS0104120, O5S_RS0103605, O5S_RS0103410, WP_016930750.1, EQ029_RS09950, O5S_RS0102785, O5S_RS0105410